Tetrahydrofolate interconversion in Stecheria intestinalis

Class: One-carbon metabolism. Proteins placed by automatic annotation (unreviewed entries).

Member: glycine hydroxymethyltransferase (EC 2.1.2.1). Genes: glyA (FYJ51_10175, A0A7X2NTF6)
  (6R)-5,10-methylene-5,6,7,8-tetrahydrofolate + glycine + H2O = (6S)-5,6,7,8-tetrahydrofolate + L-serine [RHEA:15481]
Member: formate--tetrahydrofolate ligase (EC 6.3.4.3). Genes: fhs (FYJ51_07080, A0A7X2TFI3)
  (6S)-5,6,7,8-tetrahydrofolate + formate + ATP = (6R)-10-formyltetrahydrofolate + ADP + phosphate [RHEA:20221]
Member: methylenetetrahydrofolate dehydrogenase (NADP(+)) (EC 1.5.1.5); methenyltetrahydrofolate cyclohydrolase (EC 3.5.4.9). Genes: folD (FYJ51_11130, A0A7X2NTZ4)
  (6R)-5,10-methylene-5,6,7,8-tetrahydrofolate + NADP(+) = (6R)-5,10-methenyltetrahydrofolate + NADPH [RHEA:22812]
  (6R)-5,10-methenyltetrahydrofolate + H2O = (6R)-10-formyltetrahydrofolate + H(+) [RHEA:23700]
